Cytoskeleton organisation > microfilament network > actin polymerisation > SCAR/WAVE ARP2/3-activating complex > component SCAR
Anthoceros agrestis, MapMan bin assignment (PLAZA 5.0)

Identifier: 20.2.2.2.4
Parent bin: Cytoskeleton organisation > microfilament network > actin polymerisation > SCAR/WAVE ARP2/3-activating complex

Genes assigned to this bin (1):
- AagrBONN_evm.TU.Sc2ySwM_362.2129
